Protoporphyrin-IX biosynthesis in Micromonospora avicenniae

Class: Porphyrin-containing compound metabolism. Proteins placed by automatic annotation (unreviewed entries).

Sub-pathway: 5-aminolevulinate from L-glutamyl-tRNA(Glu)
Step 1 of 2: glutamyl-tRNA reductase (EC 1.2.1.70). Genes: hemA (SAMN05444858_101355, A0A1N6QIZ3)
  (S)-4-amino-5-oxopentanoate + tRNA(Glu) + NADP(+) = L-glutamyl-tRNA(Glu) + NADPH + H(+) [RHEA:12344]
Step 2 of 2: glutamate-1-semialdehyde 2,1-aminomutase (EC 5.4.3.8). Genes: hemL (SAMN05444858_103375, A0A1N6UI93)
  (S)-4-amino-5-oxopentanoate = 5-aminolevulinate [RHEA:14265]

Sub-pathway: coproporphyrinogen-III from 5-aminolevulinate
Step 1 of 4: porphobilinogen synthase (EC 4.2.1.24). Genes: SAMN05444858_101352 (A0A1N6QIG9)
  2 5-aminolevulinate = porphobilinogen + 2 H2O + H(+) [RHEA:24064]
Step 4 of 4: uroporphyrinogen decarboxylase (EC 4.1.1.37). Genes: hemE (SAMN05444858_110119, A0A1N7B5R2)
  uroporphyrinogen III + 4 H(+) = coproporphyrinogen III + 4 CO2 [RHEA:19865]
